Citric Acid Cycle in Deinococcus gobiensis I 0
Subsystem of EMBL GEMs Deinococcus gobiensis I 0, a genome-scale metabolic model of Deinococcus gobiensis I 0. It holds 13 reactions and 20 genes.
The model file names no subsystems; reactions are grouped by the subsystem or pathway that their identifiers have in BiGG, VMH, KEGG or MetaCyc, so a group may be only a fragment of its pathway.

1. Oxoglutarate dehydrogenase (dihydrolipoamide S-succinyltransferase), EC 2.3.1.61
   CoA + S Succinyldihydrolipoamide → Succinyl-CoA + Dihydrolipoamide  (cytosol)
   Genes: WP_014683498.1 or WP_014683528.1

2. Succinyl-CoA synthetase (ADP-forming), EC 6.2.1.5
   ATP + CoA + Succinate ⇌ ADP + Phosphate + Succinyl-CoA  (cytosol)
   Genes: WP_014685006.1 and WP_014685007.1

3. Fumarate reductase
   Fumarate + Menaquinol 8 → Menaquinone 8 + Succinate  (cytosol)
   Genes: WP_014684801.1 and WP_014684802.1 and WP_014684803.1 and WP_014684804.1

4. Fumarate reductase, EC 1.3.99.1
   2-Demethylmenaquinol 8 + Fumarate → 2-Demethylmenaquinone 8 + Succinate  (cytosol)
   Genes: WP_014684801.1 and WP_014684802.1 and WP_014684803.1 and WP_014684804.1

5. Fumarase, EC 4.2.1.2
   Fumarate + H2O ⇌ L-Malate  (cytosol)
   Genes: WP_014683482.1

6. Malate dehydrogenase, EC 1.1.1.37
   L-Malate + NAD+ ⇌ H+ + NADH + Oxaloacetate  (cytosol)
   Genes: WP_014685902.1 or WP_014686562.1 or WP_043800286.1

7. Citrate synthase, EC 2.3.3.3
   Acetyl-CoA + H2O + Oxaloacetate → Citrate + CoA + H+  (cytosol)
   Genes: WP_014685674.1

8. Aconitase, EC 4.2.1.3
   Citrate ⇌ Isocitrate  (cytosol)
   Genes: WP_014685225.1 or (WP_014684490.1 and WP_014684716.1)

9. Aconitase (half-reaction B, Isocitrate hydro-lyase), EC 4.2.1.3
   Cis-Aconitate + H2O ⇌ Isocitrate  (cytosol)
   Genes: WP_014685225.1

10. Isocitrate dehydrogenase (NADP), EC 1.1.1.42
   Isocitrate + NADP+ ⇌ 2-Oxoglutarate + CO2 + NADPH  (cytosol)
   Genes: WP_014685101.1

11. 2-Oxogluterate dehydrogenase, EC 2.3.1.61
   2-Oxoglutarate + CoA + NAD+ → CO2 + NADH + Succinyl-CoA  (cytosol)
   Genes: (WP_014683527.1 and WP_014683528.1 and WP_014683620.1) or (WP_014683527.1 and WP_014683528.1 and WP_014683768.1)

12. Aconitase (half-reaction A, Citrate hydro-lyase), EC 4.2.1.3
   Citrate ⇌ Cis-Aconitate + H2O  (cytosol)
   Genes: WP_014685225.1

13. Succinate dehydrogenase, EC 1.3.5.1
   FADH2 + Fumarate → FAD + Succinate  (cytosol)
   Genes: WP_014684801.1 and WP_014684802.1 and WP_014684803.1 and WP_014684804.1